# DNA damage response > nucleotide excision repair (NER) > multi-functional TFIIh complex > CAK kinase module > scaffolding subunit TFB3

Organism: Lotus japonicus
Source: MapMan bin assignment (MapMan store resource 543)

Genes assigned to this bin (2):
- lotjagi2g1v0254400_lc
- lotjagi2g1v0271400

Identifier: 14.6.3.1.1
Parent bin: DNA damage response > nucleotide excision repair (NER) > multi-functional TFIIh complex > CAK kinase module
